CTP biosynthesis via de novo pathway in Zygosaccharomyces bailii CLIB 213

Class: Pyrimidine metabolism. Proteins placed by automatic annotation (unreviewed entries).

Sub-pathway: CTP from UDP
Step 2 of 2: CTP synthase (glutamine hydrolyzing) (EC 6.3.4.2). Genes: BN860_04808g (A0A8J2T8K1)
  UTP + L-glutamine + ATP + H2O = CTP + L-glutamate + ADP + phosphate + 2 H(+) [RHEA:26426]
